Pathway: Histidine metabolism - Staphylococcus caprae
KEGG pathway scar00340
Organism: Staphylococcus caprae (Prokaryotes > Bacteria > Bacilli > Staphylococcus)
Projected from a reference pathway through KEGG orthologs, so not all of it need apply to this organism.
Class: Metabolism > Amino acid metabolism

[Histidine degradation, histidine => N-formiminoglutamate => glutamate (module M00045, complete in this genome)]
1) L-Histidine => Urocanate. L-Histidine <=> Urocanate + Ammonia (R01168, EC 4.3.1.3). Catalysed by histidine ammonia-lyase: hutH (DWB96_00040).
2) Urocanate => 4-Imidazolone-5-propanoate. 4-Imidazolone-5-propanoate <=> Urocanate + H2O (R02914, EC 4.2.1.49). Catalysed by urocanate hydratase: hutU (DWB96_03075).
3) 4-Imidazolone-5-propanoate => N-Formimino-L-glutamate. 4-Imidazolone-5-propanoate + H2O <=> N-Formimino-L-glutamate (R02288, EC 3.5.2.7). Catalysed by imidazolonepropionase: DWB96_03080.
4) N-Formimino-L-glutamate => N-Formyl-L-glutamate. Reaction R02286. No gene is listed for this step.
5) N-Formyl-L-glutamate => L-Glutamate. Reaction R00525. No gene is listed for this step.
  Alternative to steps 4-5: N-Formimino-L-glutamate => L-Glutamate. N-Formimino-L-glutamate + H2O <=> L-Glutamate + Formamide (R02285, EC 3.5.3.8). Catalysed by formiminoglutamase: DWB96_03065.

[Histidine biosynthesis, PRPP => histidine (module M00026, partly present)]
1) 5-Phospho-alpha-D-ribose 1-diphosphate <=> 1-(5-Phospho-D-ribosyl)-ATP. 1-(5-Phospho-D-ribosyl)-ATP + Diphosphate <=> ATP + 5-Phospho-alpha-D-ribose 1-diphosphate (R01071, EC 2.4.2.17). Catalysed by ATP phosphoribosyltransferase: DWB96_00840.
2) 1-(5-Phospho-D-ribosyl)-ATP => Phosphoribosyl-AMP. 1-(5-Phospho-D-ribosyl)-ATP + H2O <=> Phosphoribosyl-AMP + Diphosphate (R04035, EC 3.6.1.31). Catalysed by phosphoribosyl-AMP cyclohydrolase / phosphoribosyl-ATP pyrophosphohydrolase: DWB96_00875.
3) Phosphoribosyl-AMP => 5-(5-Phospho-D-ribosylaminoformimino)-1-(5-phosphoribosyl)-imidazole-4-carboxamide. Phosphoribosyl-AMP + H2O <=> 5-(5-Phospho-D-ribosylaminoformimino)-1-(5-phosphoribosyl)-imidazole-4-carboxamide (R04037, EC 3.5.4.19). Catalysed by phosphoribosyl-AMP cyclohydrolase / phosphoribosyl-ATP pyrophosphohydrolase: DWB96_00875.
4) 5-(5-Phospho-D-ribosylaminoformimino)-1-(5-phosphoribosyl)-imidazole-4-carboxamide <=> N-(5'-Phospho-D-1'-ribulosylformimino)-5-amino-1-(5''-phospho-D-ribosyl)-4-imidazolecarboxamide (R04640, EC 5.3.1.16). Catalysed by phosphoribosylformimino-5-aminoimidazole carboxamide ribotide isomerase: DWB96_00865.
5) N-(5'-Phospho-D-1'-ribulosylformimino)-5-amino-1-(5''-phospho-D-ribosyl)-4-imidazolecarboxamide => D-erythro-1-(Imidazol-4-yl)glycerol 3-phosphate. N-(5'-Phospho-D-1'-ribulosylformimino)-5-amino-1-(5''-phospho-D-ribosyl)-4-imidazolecarboxamide + L-Glutamine <=> D-erythro-1-(Imidazol-4-yl)glycerol 3-phosphate + 1-(5'-Phosphoribosyl)-5-amino-4-imidazolecarboxamide + L-Glutamate (R04558, EC 4.3.2.10). Catalysed by imidazole glycerol-phosphate synthase subunit HisF: DWB96_00870; imidazole glycerol-phosphate synthase subunit HisH: DWB96_00860.
6) D-erythro-1-(Imidazol-4-yl)glycerol 3-phosphate => 3-(Imidazol-4-yl)-2-oxopropyl phosphate. D-erythro-1-(Imidazol-4-yl)glycerol 3-phosphate <=> 3-(Imidazol-4-yl)-2-oxopropyl phosphate + H2O (R03457, EC 4.2.1.19). Catalysed by imidazoleglycerol-phosphate dehydratase: DWB96_00855.
7) 3-(Imidazol-4-yl)-2-oxopropyl phosphate <=> L-Histidinol phosphate. L-Histidinol phosphate + 2-Oxoglutarate <=> 3-(Imidazol-4-yl)-2-oxopropyl phosphate + L-Glutamate (R03243, EC 2.6.1.9). Catalysed by histidinol-phosphate aminotransferase: DWB96_00850, hisC (DWB96_10610).
8) L-Histidinol phosphate => L-Histidinol. Reaction R03013. No gene is listed for this step.
9) L-Histidinol => L-Histidinal. L-Histidinol + NAD+ <=> L-Histidinal + NADH + H+ (R03012, EC 1.1.1.23). Catalysed by histidinol dehydrogenase: DWB96_00845.
10) L-Histidinal => L-Histidine. L-Histidinal + H2O + NAD+ <=> L-Histidine + NADH + H+ (R01163, EC 1.1.1.23). Catalysed by histidinol dehydrogenase: DWB96_00845.

[Further reactions]
  Imidazole-4-acetaldehyde => Imidazole-4-acetate. Imidazole-4-acetaldehyde + NAD+ + H2O <=> Imidazole-4-acetate + NADH + H+ (R04065, EC 1.2.1.3). Catalysed by aldehyde dehydrogenase (NAD+): DWB96_02235, DWB96_04065.

[Modules complete in this genome]
  Histidine degradation, histidine => N-formiminoglutamate => glutamate (M00045)
